Organism: Martinezella multihospitum. Proteins placed by automatic annotation (unreviewed entries).

Sub-pathway: CDP-diacylglycerol from sn-glycerol 3-phosphate
Step 3 of 3: phosphatidate cytidylyltransferase (EC 2.7.7.41). Genes: GA0061103_5839 (A0A1C3WN07)
  a 1,2-diacyl-sn-glycero-3-phosphate + CTP + H(+) = a CDP-1,2-diacyl-sn-glycerol + diphosphate [RHEA:16229]

Pathway: CDP-diacylglycerol biosynthesis (phospholipid metabolism) in Martinezella multihospitum.
